Valine, leucine and isoleucine biosynthesis - Candidatus Nitronauta litoralis
KEGG pathway nli00290
Organism: Candidatus Nitronauta litoralis (Prokaryotes > Bacteria > Nitrospinota > Nitronauta)
The steps and any description are KEGG's general ones. This genome's genes are matched to them by orthology.
Only part of this genome's gene assignments is listed here.
Class: Metabolism > Amino acid metabolism

Valine/isoleucine biosynthesis, pyruvate => valine / 2-oxobutanoate => isoleucine (module M00019, complete in this genome)
Step 1: Pyruvate => (S)-2-Acetolactate. (S)-2-Acetolactate + CO2 <=> 2 Pyruvate (R00226, EC 2.2.1.6). Catalysed by acetolactate synthase I/II/III large subunit: ilvB (G3M70_02385), G3M70_10765; acetolactate synthase I/III small subunit: ilvN (G3M70_15235).
Step 2: (S)-2-Acetolactate <=> 3-Hydroxy-3-methyl-2-oxobutanoic acid (R05071, EC 1.1.1.86). Catalysed by ketol-acid reductoisomerase: ilvC (G3M70_15230).
Step 3: 3-Hydroxy-3-methyl-2-oxobutanoic acid <=> (R)-2,3-Dihydroxy-3-methylbutanoate. (R)-2,3-Dihydroxy-3-methylbutanoate + NADP+ <=> 3-Hydroxy-3-methyl-2-oxobutanoic acid + NADPH + H+ (R04440, EC 1.1.1.86). Catalysed by ketol-acid reductoisomerase: ilvC.
- Alternative to steps 2-3: (S)-2-Acetolactate => (R)-2,3-Dihydroxy-3-methylbutanoate. (R)-2,3-Dihydroxy-3-methylbutanoate + NADP+ <=> (S)-2-Acetolactate + NADPH + H+ (R04439, EC 1.1.1.86). Catalysed by ketol-acid reductoisomerase: ilvC.
Step 4: (R)-2,3-Dihydroxy-3-methylbutanoate => 3-Methyl-2-oxobutanoic acid. (R)-2,3-Dihydroxy-3-methylbutanoate <=> 3-Methyl-2-oxobutanoic acid + H2O (R04441, EC 4.2.1.9). Catalysed by dihydroxy-acid dehydratase: ilvD (G3M70_13750).
Step 5: 3-Methyl-2-oxobutanoic acid => L-Valine. L-Valine + 2-Oxoglutarate <=> 3-Methyl-2-oxobutanoic acid + L-Glutamate (R01214, EC 2.6.1.42). Catalysed by branched-chain amino acid aminotransferase: G3M70_10555, G3M70_16085, G3M70_16245.
Step 6: New starting compound: 2-Oxobutanoate => (S)-2-Aceto-2-hydroxybutanoate. Pyruvate + 2-Oxobutanoate <=> (S)-2-Aceto-2-hydroxybutanoate + CO2 (R08648, EC 2.2.1.6). Catalysed by acetolactate synthase I/II/III large subunit: ilvB, G3M70_10765; acetolactate synthase I/III small subunit: ilvN.
Step 7: (S)-2-Aceto-2-hydroxybutanoate <=> (R)-3-Hydroxy-3-methyl-2-oxopentanoate (R05069, EC 1.1.1.86). Catalysed by ketol-acid reductoisomerase: ilvC.
Step 8: (R)-3-Hydroxy-3-methyl-2-oxopentanoate <=> (R)-2,3-Dihydroxy-3-methylpentanoate. (R)-2,3-Dihydroxy-3-methylpentanoate + NADP+ <=> (R)-3-Hydroxy-3-methyl-2-oxopentanoate + NADPH + H+ (R05068, EC 1.1.1.86). Catalysed by ketol-acid reductoisomerase: ilvC.
Step 9: (R)-2,3-Dihydroxy-3-methylpentanoate => (S)-3-Methyl-2-oxopentanoic acid. (R)-2,3-Dihydroxy-3-methylpentanoate <=> (S)-3-Methyl-2-oxopentanoic acid + H2O (R05070, EC 4.2.1.9). Catalysed by dihydroxy-acid dehydratase: ilvD.
Step 10: (S)-3-Methyl-2-oxopentanoic acid => L-Isoleucine. L-Isoleucine + 2-Oxoglutarate <=> (S)-3-Methyl-2-oxopentanoic acid + L-Glutamate (R02199, EC 2.6.1.42). Catalysed by branched-chain amino acid aminotransferase: G3M70_10555, G3M70_16085, G3M70_16245.

Leucine biosynthesis, 2-oxoisovalerate => 2-oxoisocaproate (module M00432, complete in this genome)
Step 1: 3-Methyl-2-oxobutanoic acid + Acetyl-CoA => alpha-Isopropylmalate. alpha-Isopropylmalate + CoA <=> Acetyl-CoA + 3-Methyl-2-oxobutanoic acid + H2O (R01213, EC 2.3.3.13). Catalysed by 2-isopropylmalate synthase: G3M70_03895, G3M70_14100.
Step 2: alpha-Isopropylmalate <=> (2R,3S)-3-Isopropylmalate. alpha-Isopropylmalate <=> 2-Isopropylmaleate + H2O (R03968, EC 4.2.1.33). Catalysed by 3-isopropylmalate/(R)-2-methylmalate dehydratase large subunit: G3M70_11350; 3-isopropylmalate/(R)-2-methylmalate dehydratase small subunit: G3M70_11345. Then: (2R,3S)-3-Isopropylmalate <=> 2-Isopropylmaleate + H2O (R04001, EC 4.2.1.33). Catalysed by 3-isopropylmalate/(R)-2-methylmalate dehydratase large subunit: G3M70_11350; 3-isopropylmalate/(R)-2-methylmalate dehydratase small subunit: G3M70_11345.
Step 3: (2R,3S)-3-Isopropylmalate => 4-Methyl-2-oxopentanoate. (2R,3S)-3-Isopropylmalate + NAD+ <=> (2S)-2-Isopropyl-3-oxosuccinate + NADH + H+ (R04426, EC 1.1.1.85). Catalysed by 3-isopropylmalate dehydrogenase: leuB (G3M70_15555). Then: 4-Methyl-2-oxopentanoate + CO2 <=> (2S)-2-Isopropyl-3-oxosuccinate (R01652). Non-enzymatic.

Isoleucine biosynthesis, pyruvate => 2-oxobutanoate (module M00535, partly present)
Step 1: Pyruvate => (R)-2-Methylmalate. Reaction R07399.
Step 2: (R)-2-Methylmalate => 2-Methylmaleate. (R)-2-Methylmalate <=> 2-Methylmaleate + H2O (R03896, EC 4.2.1.35). Catalysed by 3-isopropylmalate/(R)-2-methylmalate dehydratase large subunit: G3M70_11350; 3-isopropylmalate/(R)-2-methylmalate dehydratase small subunit: G3M70_11345.
Step 3: 2-Methylmaleate => D-erythro-3-Methylmalate. 2-Methylmaleate + H2O <=> D-erythro-3-Methylmalate (R03898, EC 4.2.1.35). Catalysed by 3-isopropylmalate/(R)-2-methylmalate dehydratase large subunit: G3M70_11350; 3-isopropylmalate/(R)-2-methylmalate dehydratase small subunit: G3M70_11345.
Step 4: D-erythro-3-Methylmalate => 2-Oxobutanoate. 2-Oxobutanoate + CO2 + NADH + H+ <=> D-erythro-3-Methylmalate + NAD+ (R00994, EC 1.1.1.85). Catalysed by 3-isopropylmalate dehydrogenase: leuB.

Further reactions
- L-Leucine <=> 4-Methyl-2-oxopentanoate. L-Leucine + 2-Oxoglutarate <=> 4-Methyl-2-oxopentanoate + L-Glutamate (R01090, EC 2.6.1.42). Catalysed by branched-chain amino acid aminotransferase: G3M70_10555, G3M70_16085, G3M70_16245.

Modules complete in this genome
- Valine/isoleucine biosynthesis, pyruvate => valine / 2-oxobutanoate => isoleucine (M00019)
- Leucine biosynthesis, 2-oxoisovalerate => 2-oxoisocaproate (M00432)
